EMBL GEMs Rhodomicrobium vannielii ATCC 17100: Transport, extracellular
Organism: Rhodomicrobium vannielii ATCC 17100
26 reactions and 12 genes.
The model file names no subsystems; reactions are grouped by the subsystem or pathway that their identifiers have in BiGG, VMH, KEGG or MetaCyc, so a group may be only a fragment of its pathway.

1. Acetaldehyde reversible transport (ACALDt)
   Acetaldehyde [extracellular space] <=> Acetaldehyde [cytosol]
   Genes: none (spontaneous)

2. L arganine reversible transport via proton symport (ARGt2r)
   L-Arginine [extracellular space] + H+ [extracellular space] => L-Arginine [cytosol] + H+ [cytosol]
   Genes: WP_013419692.1

3. Aspartate transport via proton symport (2 H) (ASPt2_2)
   L-Aspartate [extracellular space] + 2 H+ [extracellular space] => L-Aspartate [cytosol] + 2 H+ [cytosol]
   Genes: WP_013417753.1

4. Benzoate transport (diffusion) (BZt)
   Benzoate [extracellular space] <=> Benzoate [cytosol]
   Genes: none (spontaneous)

5. Choline transport via proton symport (CHLt2)
   Choline [extracellular space] + H+ [extracellular space] <=> Choline [cytosol] + H+ [cytosol]

6. CO2 transporter via diffusion (CO2t)
   CO2 [extracellular space] <=> CO2 [cytosol]
   Genes: none (spontaneous)

7. Deoxyadenosine transport in via proton symport (DADNt2)
   Deoxyadenosine [extracellular space] + H+ [extracellular space] => Deoxyadenosine [cytosol] + H+ [cytosol]
   Genes: WP_013419177.1

8. Deoxycytidine transport in via proton symport (DCYTt2)
   Deoxycytidine [extracellular space] + H+ [extracellular space] => Deoxycytidine [cytosol] + H+ [cytosol]
   Genes: WP_013419177.1

9. D lactate transport via proton symport (D_LACt2)
   H+ [extracellular space] + D-Lactate [extracellular space] <=> H+ [cytosol] + D-Lactate [cytosol]
   Genes: WP_013418568.1

10. Deoxyuridine transport in via proton symport (DURIt2)
   Deoxyuridine [extracellular space] + H+ [extracellular space] => Deoxyuridine [cytosol] + H+ [cytosol]
   Genes: WP_013419177.1

11. Fumarate transport via proton symport (2 H) (FUMt2_2)
   Fumarate [extracellular space] + 2 H+ [extracellular space] => Fumarate [cytosol] + 2 H+ [cytosol]
   Genes: WP_013417753.1

12. Glycolate transport via proton symport, reversible (GLYCLTt2r)
   Glycolate [extracellular space] + H+ [extracellular space] <=> Glycolate [cytosol] + H+ [cytosol]
   Genes: WP_013418568.1

13. H2O transport via diffusion (H2Ot)
   H2O [extracellular space] <=> H2O [cytosol]
   Genes: none (spontaneous)

14. H2St
   Hydrogen sulfide [extracellular space] <=> Hydrogen sulfide [cytosol]
   Genes: none (spontaneous)

15. Lactose transport via proton symport (LCTSt)
   H+ [extracellular space] + Lactose [extracellular space] <=> H+ [cytosol] + Lactose [cytosol]

16. L lactate reversible transport via proton symport (L_LACt2r)
   H+ [extracellular space] + L-Lactate [extracellular space] <=> H+ [cytosol] + L-Lactate [cytosol]
   Genes: WP_013418568.1

17. Malate transport via proton symport (2 H) (MALt2_2)
   2 H+ [extracellular space] + L-Malate [extracellular space] => 2 H+ [cytosol] + L-Malate [cytosol]
   Genes: WP_013417753.1

18. Sodium proton antiporter  HNA is 11 (NAt3_1)
   Sodium [cytosol] + H+ [extracellular space] => H+ [cytosol] + Sodium [extracellular space]
   Genes: WP_013418765.1 or WP_013418766.1 or WP_013418769.1 or WP_013419210.1

19. Ammonia reversible transport (NH4t)
   Ammonium [extracellular space] <=> Ammonium [cytosol]
   Genes: none (spontaneous)

20. O2 transport  diffusion (O2t)
   O2 [extracellular space] <=> O2 [cytosol]
   Genes: none (spontaneous)

21. L proline reversible transport via proton symport (PROt2r)
   H+ [extracellular space] + L-Proline [extracellular space] <=> H+ [cytosol] + L-Proline [cytosol]
   Genes: WP_013419212.1 or WP_013420702.1

22. Putrescine/ornithine antiporter (PTRCORNt7)
   Ornithine [cytosol] + Putrescine [extracellular space] <=> Putrescine [cytosol] + Ornithine [extracellular space]
   Genes: WP_013420987.1

23. SO4t4 2 (SO4t4_2)
   2 Sodium [extracellular space] + Sulfate [extracellular space] => 2 Sodium [cytosol] + Sulfate [cytosol]
   Genes: WP_013418622.1

24. Spermidine transport out via proton antiport (SPMDt3)
   Spermidine [cytosol] + H+ [extracellular space] => H+ [cytosol] + Spermidine [extracellular space]

25. Succinate transport via proton symport (2 H) (SUCCt2_2)
   2 H+ [extracellular space] + Succinate [extracellular space] => 2 H+ [cytosol] + Succinate [cytosol]
   Genes: WP_013417753.1

26. Uridine transport in via proton symport (URIt2)
   H+ [extracellular space] + Uridine [extracellular space] => H+ [cytosol] + Uridine [cytosol]
   Genes: WP_013419177.1